MapMan bin: Protein homeostasis > protein quality control > smallHsp holdase chaperone activities
Species: Lotus japonicus
Database: MapMan bin assignment (PLAZA 5.0)
Identifier: 19.1.8
Parent bin: Protein homeostasis > protein quality control
Child terms with annotated genes: Protein homeostasis > protein quality control > smallHsp holdase chaperone activities > class-C-I protein (5); Protein homeostasis > protein quality control > smallHsp holdase chaperone activities > class-PX protein (1); Protein homeostasis > protein quality control > smallHsp holdase chaperone activities > class-P protein (1); Protein homeostasis > protein quality control > smallHsp holdase chaperone activities > class-ER protein (2); Protein homeostasis > protein quality control > smallHsp holdase chaperone activities > class-C-II protein (5); Protein homeostasis > protein quality control > smallHsp holdase chaperone activities > class-C-III protein (1); Protein homeostasis > protein quality control > smallHsp holdase chaperone activities > class-C-IV protein (1); Protein homeostasis > protein quality control > smallHsp holdase chaperone activities > class-C-V protein (1); Protein homeostasis > protein quality control > smallHsp holdase chaperone activities > class-C-VI protein (1); Protein homeostasis > protein quality control > smallHsp holdase chaperone activities > class-M-I protein (1); Protein homeostasis > protein quality control > smallHsp holdase chaperone activities > class-M-II protein (1)

Protein homeostasis > protein quality control > smallHsp holdase chaperone activities > class-C-I protein (5):
LjContig00141g0003191, Lj1g0021302, LjContig00141g0014211, Lj4g0004085, Lj4g0013075

Protein homeostasis > protein quality control > smallHsp holdase chaperone activities > class-PX protein (1):
LjContig00141g0010941

Protein homeostasis > protein quality control > smallHsp holdase chaperone activities > class-P protein (1):
Lj1g0004957

Protein homeostasis > protein quality control > smallHsp holdase chaperone activities > class-ER protein (2):
Lj1g0022257, Lj5g0004009

Protein homeostasis > protein quality control > smallHsp holdase chaperone activities > class-C-II protein (5):
- Lj1g0005390
- Lj5g0020031
- Lj5g0008929
- Lj5g0004770
- Lj5g0025088

Protein homeostasis > protein quality control > smallHsp holdase chaperone activities > class-C-III protein (1):
- Lj3g0015700

Protein homeostasis > protein quality control > smallHsp holdase chaperone activities > class-C-IV protein (1):
- Lj3g0013617

Protein homeostasis > protein quality control > smallHsp holdase chaperone activities > class-C-V protein (1):
Lj6g0012005

Protein homeostasis > protein quality control > smallHsp holdase chaperone activities > class-C-VI protein (1):
Lj3g0005940

Protein homeostasis > protein quality control > smallHsp holdase chaperone activities > class-M-I protein (1):
- Lj3g0025824

Protein homeostasis > protein quality control > smallHsp holdase chaperone activities > class-M-II protein (1):
- Lj3g0013985
